MapMan bin: Secondary metabolism > terpenoids > isoprenyl diphosphate biosynthesis > geranyl diphosphate synthase complex > regulatory subunit SSU/IDS12
Species: Quercus lobata
Database: MapMan bin assignment (PLAZA 5.0)
Identifier: 9.1.3.1.2
Parent bin: Secondary metabolism > terpenoids > isoprenyl diphosphate biosynthesis > geranyl diphosphate synthase complex

Genes assigned to this bin (1):
- GGR (geranylgeranyl reductase)
